CMP-3-deoxy-D-manno-octulosonate biosynthesis in Candidatus Burkholderia verschuerenii

Class: Nucleotide-sugar biosynthesis. Proteins placed by automatic annotation (unreviewed entries).

Sub-pathway: CMP-3-deoxy-D-manno-octulosonate from 3-deoxy-D-manno-octulosonate and CTP
Step 1 of 1: 3-deoxy-manno-octulosonate cytidylyltransferase (EC 2.7.7.38). Genes: kdsB (BVER_04636, A0A0L0MCE9)
  3-deoxy-alpha-D-manno-oct-2-ulosonate + CTP = CMP-3-deoxy-beta-D-manno-octulosonate + diphosphate [RHEA:23448]
